One subsystem of AGORA2 Paeniclostridium sordellii UMC1, a genome-scale metabolic model of Paeniclostridium sordellii UMC1, version 2.01: 11 reactions and 9 genes.
Reactions are grouped by the subsystem they have in other AGORA2 strains.

1. adenylsuccinate lyase, EC 4.3.2.2
   N6-(1,2-Dicarboxyethyl)-AMP <=> AMP + Fumarate  (cytoplasm)
   Genes: Paeniclostridium_sordellii_UMC1__.RAST.CDS.1085

2. adenylosuccinate lyase, EC 4.3.2.2
   (S)-2-[5-Amino-1-(5-phospho-D-ribosyl)imidazole-4-carboxamido]succinate <=> 5-Amino-1-(5-Phospho-D-ribosyl)imidazole-4-carboxamide + Fumarate  (cytoplasm)
   Genes: Paeniclostridium_sordellii_UMC1__.RAST.CDS.1085

3. Phosphoribosylaminoimidazolecarboxamide Formyltransferase, EC 2.1.2.3
   10-Formyltetrahydrofolate + 5-Amino-1-(5-Phospho-D-ribosyl)imidazole-4-carboxamide <=> 5-Formamido-1-(5-phospho-D-ribosyl)imidazole-4-carboxamide + 5,6,7,8-Tetrahydrofolate  (cytoplasm)
   Genes: Paeniclostridium_sordellii_UMC1__.RAST.CDS.3455 and Paeniclostridium_sordellii_UMC1__.RAST.CDS.3455

4. IMP Cyclohydrolase, EC 2.1.2.3, 3.5.4.10
   H2O + IMP <=> 5-Formamido-1-(5-phospho-D-ribosyl)imidazole-4-carboxamide  (cytoplasm)
   Genes: Paeniclostridium_sordellii_UMC1__.RAST.CDS.3455 and Paeniclostridium_sordellii_UMC1__.RAST.CDS.3455

5. Glutamine Phosphoribosyldiphosphate Amidotransferase, EC 2.4.2.14
   L-glutamine + H2O + 5-Phospho-alpha-D-ribose 1-diphosphate => L-glutamate + Diphosphate + 5-Phospho-beta-D-ribosylamine  (cytoplasm)
   Genes: Paeniclostridium_sordellii_UMC1__.RAST.CDS.3452

6. phosphoribosylglycinamide synthetase, EC 6.3.4.13
   ATP + Glycine + 5-Phospho-beta-D-ribosylamine => ADP + N1-(5-Phospho-D-ribosyl)glycinamide + H+ + phosphate  (cytoplasm)
   Genes: Paeniclostridium_sordellii_UMC1__.RAST.CDS.3456

7. phosphoribosylglycinamide formyltransferase, irreversible, EC 2.1.2.2
   10-Formyltetrahydrofolate + N1-(5-Phospho-D-ribosyl)glycinamide => N2-Formyl-N1-(5-phospho-D-ribosyl)glycinamide + H+ + 5,6,7,8-Tetrahydrofolate  (cytoplasm)
   Genes: Paeniclostridium_sordellii_UMC1__.RAST.CDS.3454

8. Phosphoribosylformylglycinamidine Synthase, EC 6.3.5.3
   ATP + N2-Formyl-N1-(5-phospho-D-ribosyl)glycinamide + L-glutamine + H2O => ADP + 2-(Formamido)-N1-(5-phospho-D-ribosyl)acetamidine + L-glutamate + H+ + phosphate  (cytoplasm)
   Genes: unknown gene and Paeniclostridium_sordellii_UMC1__.RAST.CDS.3457 and Paeniclostridium_sordellii_UMC1__.RAST.CDS.3457

9. phosphoribosylaminoimidazole synthase, EC 6.3.3.1
   ATP + 2-(Formamido)-N1-(5-phospho-D-ribosyl)acetamidine => ADP + 5-amino-1-(5-phospho-D-ribosyl)imidazole + 2 H+ + phosphate  (cytoplasm)
   Genes: Paeniclostridium_sordellii_UMC1__.RAST.CDS.3453

10. Phosphoribosylaminoimidazole carboxylase, EC 4.1.1.21
   5-amino-1-(5-phospho-D-ribosyl)imidazole + ATP + Bicarbonate => 5-amino-1-(5-phospho-D-ribosyl)imidazole-4-carboxylate + ADP + H+ + phosphate  (cytoplasm)
   Genes: unknown gene and Paeniclostridium_sordellii_UMC1__.RAST.CDS.3450

11. phosphoribosylaminoimidazolesuccinocarboxamide synthase, EC 6.3.2.6
   5-amino-1-(5-phospho-D-ribosyl)imidazole-4-carboxylate + L-aspartate + ATP => (S)-2-[5-Amino-1-(5-phospho-D-ribosyl)imidazole-4-carboxamido]succinate + ADP + H+ + phosphate  (cytoplasm)
   Genes: Paeniclostridium_sordellii_UMC1__.RAST.CDS.3451

Genes: Paeniclostridium_sordellii_UMC1__.RAST.CDS.1085, Paeniclostridium_sordellii_UMC1__.RAST.CDS.3455, Paeniclostridium_sordellii_UMC1__.RAST.CDS.3450, Paeniclostridium_sordellii_UMC1__.RAST.CDS.3454, Paeniclostridium_sordellii_UMC1__.RAST.CDS.3452, Paeniclostridium_sordellii_UMC1__.RAST.CDS.3456, Paeniclostridium_sordellii_UMC1__.RAST.CDS.3453, Paeniclostridium_sordellii_UMC1__.RAST.CDS.3451, Paeniclostridium_sordellii_UMC1__.RAST.CDS.3457

Subsystem: Purine synthesis